Protoporphyrin-IX biosynthesis in Chromatium okenii

Class: Porphyrin-containing compound metabolism. Proteins placed by automatic annotation (unreviewed entries).

Sub-pathway: 5-aminolevulinate from L-glutamyl-tRNA(Glu)
Step 1 of 2: glutamyl-tRNA reductase (EC 1.2.1.70). Genes: hemA (CXB77_17390, A0A2S7XMP6)
  (S)-4-amino-5-oxopentanoate + tRNA(Glu) + NADP(+) = L-glutamyl-tRNA(Glu) + NADPH + H(+) [RHEA:12344]
Step 2 of 2: glutamate-1-semialdehyde 2,1-aminomutase (EC 5.4.3.8). Genes: hemL (CXB77_10915, A0A2S7XS94)
  (S)-4-amino-5-oxopentanoate = 5-aminolevulinate [RHEA:14265]

Sub-pathway: coproporphyrinogen-III from 5-aminolevulinate
Step 1 of 4: porphobilinogen synthase (EC 4.2.1.24). Genes: CXB77_00635 (A0A2S7XVA9)
  2 5-aminolevulinate = porphobilinogen + 2 H2O + H(+) [RHEA:24064]
Step 2 of 4: hydroxymethylbilane synthase (EC 2.5.1.61). Genes: hemC (CXB77_11090, A0A2S7XRR8)
  4 porphobilinogen + H2O = hydroxymethylbilane + 4 NH4(+) [RHEA:13185]
Step 3 of 4: uroporphyrinogen-III synthase (EC 4.2.1.75). Genes: CXB77_11085 (A0A2S7XSB5)
  hydroxymethylbilane = uroporphyrinogen III + H2O [RHEA:18965]

Sub-pathway: protoporphyrinogen-IX from coproporphyrinogen-III (AdoMet route)
Step 1 of 1: coproporphyrinogen dehydrogenase (EC 1.3.98.3). Genes: hemN (CXB77_06555, A0A2S7XSQ0)
  coproporphyrinogen III + 2 S-adenosyl-L-methionine = protoporphyrinogen IX + 2 5'-deoxyadenosine + 2 L-methionine + 2 CO2 [RHEA:15425]
